Target: Samd3
Organism: Mus musculus (translated from human by orthology)
Identifier: E9Q3G4

Regulation collected from pathway and interaction resources:
Ar (Androgen receptor) regulates transcription of Samd3 [HTRIdb; PMID 20610535]
Foxp3 (Forkhead box protein P3) regulates transcription of Samd3 [HTRIdb; PMID 20554955]
Binding partners, no direction known: Fancg [HPRD, SPIKE; PMID 16189514]